# Benzoate degradation - Paenibacillus tianjinensis
KEGG pathway ptj00362
Organism: Paenibacillus tianjinensis (Prokaryotes > Bacteria > Bacilli > Paenibacillus)
Genes are placed on KEGG's reference pathway by orthology. The organism may not use every step.
Class: Metabolism > Xenobiotics biodegradation and metabolism

[Reactions]
- Catechol => 2-Hydroxymuconate semialdehyde. Catechol + Oxygen <=> 2-Hydroxymuconate semialdehyde (R00816, EC 1.13.11.2). Catalysed by catechol 2,3-dioxygenase: JRJ22_10550.
- 4-Hydroxy-2-oxopentanoate => Acetaldehyde + Pyruvate. Acetaldehyde + Pyruvate <=> 4-Hydroxy-2-oxopentanoate (R00750, EC 4.1.3.39). Catalysed by 4-hydroxy 2-oxovalerate aldolase: JRJ22_05775.
- 2-Carboxy-2,5-dihydro-5-oxofuran-2-acetate <=> 2-Oxo-2,3-dihydrofuran-5-acetate. 2-Carboxy-2,5-dihydro-5-oxofuran-2-acetate <=> 2-Oxo-2,3-dihydrofuran-5-acetate + CO2 (R03470, EC 4.1.1.44). Catalysed by 4-carboxymuconolactone decarboxylase: JRJ22_03350, JRJ22_18330.
- (S)-3-Hydroxybutanoyl-CoA => Acetoacetyl-CoA. (S)-3-Hydroxybutanoyl-CoA + NADP+ <=> Acetoacetyl-CoA + NADPH + H+ (R01976, EC 1.1.1.157). Catalysed by 3-hydroxybutyryl-CoA dehydrogenase: JRJ22_17910.
- 3-Sulfocatechol => 2-Hydroxymuconate. 3-Sulfocatechol + Oxygen + H2O <=> 2-Hydroxymuconate + Sulfite (R07795, EC 1.13.11.2). Catalysed by catechol 2,3-dioxygenase: JRJ22_10550.
